Coenzyme A biosynthesis in Amedibacterium intestinale

Class: Cofactor biosynthesis. Proteins placed by automatic annotation (unreviewed entries).

Sub-pathway: CoA from (R)-pantothenate
Step 1 of 5: pantothenate kinase (EC 2.7.1.33). Genes: coaX (Aargi30884_28930, A0A6N4TLP5)
  (R)-pantothenate + ATP = (R)-4'-phosphopantothenate + ADP + H(+) [RHEA:16373]
Step 3 of 5: phosphopantothenoylcysteine decarboxylase (EC 4.1.1.36); phosphopantothenate--cysteine ligase (CTP) (EC 6.3.2.5). Genes: coaBC (Aargi30884_28940, A0A6N4TN56)
  N-[(R)-4-phosphopantothenoyl]-L-cysteine + H(+) = (R)-4'-phosphopantetheine + CO2 [RHEA:16793]
  (R)-4'-phosphopantothenate + L-cysteine + CTP = N-[(R)-4-phosphopantothenoyl]-L-cysteine + CMP + diphosphate + H(+) [RHEA:19397]
Step 4 of 5: pantetheine-phosphate adenylyltransferase (EC 2.7.7.3). Genes: coaD (Aargi30884_08210, A0A6N4TG89)
  (R)-4'-phosphopantetheine + ATP + H(+) = 3'-dephospho-CoA + diphosphate [RHEA:19801]
Step 5 of 5: dephospho-CoA kinase (EC 2.7.1.24). Genes: coaE (Aargi30884_02930, A0A6N4TEN1)
  3'-dephospho-CoA + ATP = ADP + CoA + H(+) [RHEA:18245]
